Hypericibacter-adhaerens (paromita98/RECONSTRUCTION-OF-GENOME-SCALE-METABOLIC-MODEL): pyruvate decarboxylation to acetyl CoA
Organism: Hypericibacter adhaerens
11 reactions and 16 genes.

- Pyruvate + NAD + CoA → CO2 + NADH + Acetyl-CoA in the cytosol. pyruvate:NAD+ 2-oxidoreductase (CoA-acetylating) (EC 1.8.1.4, 1.6.4.3), encoded by NZ_CP042582_1_2492774_2493724 or NZ_CP042582_1_2495157_2496497 or NZ_CP042582_1_2497176_2498597 or NZ_CP042582_1_5228566_5227175 or NZ_CP042582_1_582489_583832. KEGG R00209; MetaNetX MNXR102425.
- Acetyl-CoA + Dihydrolipoamide ⇌ CoA + S-Acetyldihydrolipoamide in the cytosol. acetyl-CoA:enzyme N6-(dihydrolipoyl)lysine S-acetyltransferase (EC 2.3.1.12), encoded by NZ_CP042582_1_2495157_2496497. MetaNetX MNXR102430.
- 2-Hydroxyethyl-ThPP + Lipoamide ⇌ TPP + S-Acetyldihydrolipoamide in the cytosol. 2-(alpha-Hydroxyethyl)thiamine diphosphate:lipoamide (EC 1.2.4.1), encoded by NZ_CP042582_1_2492774_2493724.
- H+ + Pyruvate + TPP → CO2 + 2-Hydroxyethyl-ThPP in the cytosol. pyruvate:thiamin diphosphate acetaldehydetransferase (decarboxylating) (EC 2.2.1.6, 4.1.3.18), encoded by (NZ_CP042582_1_1011603_1009966 or NZ_CP042582_1_1336927_1335323 or NZ_CP042582_1_1374191_1375942 or NZ_CP042582_1_2147610_2146015 or NZ_CP042582_1_2844001_2845590) and NZ_CP042582_1_2492774_2493724. KEGG R00014; MetaNetX MNXR102428.
- NAD + Glycine + Tetrahydrofolate → CO2 + NH3 + NADH + 5-10-Methylenetetrahydrofolate in the cytosol. glycine synthase (EC 1.4.4.2), encoded by (NZ_CP042582_1_884559_885899 and NZ_CP042582_1_885953_887389) or NZ_CP042582_1_2497176_2498597 or NZ_CP042582_1_2828131_2825822 or NZ_CP042582_1_5228566_5227175 or NZ_CP042582_1_582489_583832 or NZ_CP042582_1_883078_884154. KEGG R01221; MetaNetX MNXR100330.
- NAD + Dihydrolipoamide ⇌ H+ + NADH + Lipoamide in the cytosol. Dihydrolipoamide:NAD+ oxidoreductase (EC 1.8.1.4, 1.6.4.3), encoded by NZ_CP042582_1_2497176_2498597 or NZ_CP042582_1_5228566_5227175 or NZ_CP042582_1_582489_583832. KEGG R01698; MetaNetX MNXR100066.
- H+ + Pyruvate + Lipoamide → CO2 + S-Acetyldihydrolipoamide in the cytosol. pyruvate:[dihydrolipoyllysine-residue acetyltransferase]-lipoyllysine 2-oxidoreductase (decarboxylating, acceptor-acetylating) (EC 1.2.4.1), encoded by NZ_CP042582_1_2492774_2493724.
- H+ + NAD + CoA + 2-Oxoadipate → CO2 + NADH + Glutaryl-CoA in the cytosol. 2-oxoadipate dehydrogenase complex (EC 1.2.4.2), encoded by NZ_CP042582_1_5233598_5230734 or NZ_CP042582_1_2497176_2498597 or NZ_CP042582_1_5228566_5227175 or NZ_CP042582_1_5230663_5229395 or NZ_CP042582_1_582489_583832. KEGG R01933; MetaNetX MNXR94818.
- NAD + Dihydrolipolprotein ⇌ H+ + NADH + Lipoylprotein in the cytosol. dihydrolipoylprotein:NAD+ oxidoreductase (EC 1.8.1.4, 1.6.4.3), encoded by NZ_CP042582_1_2497176_2498597 or NZ_CP042582_1_5228566_5227175 or NZ_CP042582_1_582489_583832. KEGG R03815; MetaNetX MNXR100069.
- NAD + 2-Oxoglutarate + CoA → CO2 + NADH + Succinyl-CoA in the cytosol. 2-Oxoglutarate dehydrogenase complex (EC 1.2.4.2), encoded by NZ_CP042582_1_5233598_5230734 or NZ_CP042582_1_2497176_2498597 or NZ_CP042582_1_5228566_5227175 or NZ_CP042582_1_5230663_5229395 or NZ_CP042582_1_582489_583832. KEGG R08549; MetaNetX MNXR95655.
- NAD + Dihydrolipoamide-E ⇌ H+ + NADH + Enzyme N6-(lipoyl)lysine in the cytosol. enzyme N6-(dihydrolipoyl)lysine:NAD+ oxidoreductase (EC 1.8.1.4, 1.6.4.3), encoded by NZ_CP042582_1_2497176_2498597 or NZ_CP042582_1_5228566_5227175 or NZ_CP042582_1_582489_583832.